A KEGG organism pathway
Organism: Beta vulgaris (sugar beet) (Eukaryotes > Plants > Eudicots > Goosefoot family)
Projected from a reference pathway through KEGG orthologs, so not all of it need apply to this organism.

Reaction sequence 1 (genes listed for only part of it):
Step 1: L-Phenylalanine => trans-Cinnamate. L-Phenylalanine <=> trans-Cinnamate + Ammonia (R00697, EC 4.3.1.24). Catalysed by phenylalanine ammonia-lyase: LOC104898673 (104898673).
Step 2: trans-Cinnamate => 4-Coumarate. trans-Cinnamate + [Reduced NADPH---hemoprotein reductase] + Oxygen <=> 4-Coumarate + [Oxidized NADPH---hemoprotein reductase] + H2O (R02253, EC 1.14.14.91). Catalysed by trans-cinnamate 4-monooxygenase: LOC104886776 (104886776), LOC104900289 (104900289).
Step 3: New starting compound: L-Tyrosine => 4-Coumarate. Reaction R00737. No gene is listed for this step.
Step 4: 4-Coumarate => p-Coumaroyl-CoA. ATP + 4-Coumarate + CoA <=> AMP + Diphosphate + p-Coumaroyl-CoA (R01616, EC 6.2.1.12). Catalysed by 4-coumarate--CoA ligase: 104897553, 104888010, 104893057, 104902419, 104902885, 104893505.
Step 5: p-Coumaroyl-CoA => 4-Hydroxycinnamyl aldehyde. 4-Hydroxycinnamyl aldehyde + CoA + NADP+ <=> p-Coumaroyl-CoA + NADPH + H+ (R01615, EC 1.2.1.44). Catalysed by cinnamoyl-CoA reductase: 104904880.
Step 6: 4-Hydroxycinnamyl aldehyde => 4-Coumaryl alcohol. 4-Hydroxycinnamyl aldehyde + NADPH + H+ <=> 4-Coumaryl alcohol + NADP+ (R07437, EC 1.1.1.195). Catalysed by cinnamyl-alcohol dehydrogenase: 104895262, 104904943, 104884022; cinnamyl-alcohol dehydrogenase: LOC104884006 (104884006), 104903973.
Step 7: From the product of step 4: p-Coumaroyl-CoA => 4-Coumaroylshikimate. p-Coumaroyl-CoA + Shikimate <=> CoA + 4-Coumaroylshikimate (R02416, EC 2.3.1.133). Catalysed by shikimate O-hydroxycinnamoyltransferase: LOC104886619 (104886619), LOC104884151 (104884151), LOC104889752 (104889752), LOC104889289 (104889289), LOC104889291 (104889291), LOC104889292 (104889292), LOC104886661 (104886661), 104883265, 104883267, 104890181, 104897332.
Step 8: 4-Coumaroylshikimate => 5-O-Caffeoylshikimic acid. 4-Coumaroylshikimate + [Reduced NADPH---hemoprotein reductase] + Oxygen <=> 5-O-Caffeoylshikimic acid + [Oxidized NADPH---hemoprotein reductase] + H2O (R06582, EC 1.14.14.96). Catalysed by 5-O-(4-coumaroyl)-D-quinate 3'-monooxygenase: LOC104887604 (104887604), LOC104889547 (104889547), LOC104889649 (104889649), LOC104889748 (104889748).
Step 9: 5-O-Caffeoylshikimic acid => Caffeoyl-CoA. 5-O-Caffeoylshikimic acid + CoA <=> Caffeoyl-CoA + Shikimate (R07433, EC 2.3.1.133). Catalysed by shikimate O-hydroxycinnamoyltransferase: LOC104886619, LOC104884151, LOC104889752, LOC104889289, LOC104889291, LOC104889292, LOC104886661, 104883265, 104883267, 104890181, 104897332.
Step 10: Caffeoyl-CoA => Feruloyl-CoA. S-Adenosyl-L-methionine + Caffeoyl-CoA <=> S-Adenosyl-L-homocysteine + Feruloyl-CoA (R01942, EC 2.1.1.104). Catalysed by caffeoyl-CoA O-methyltransferase: 104904122, 104883953, 104897576, 104908900, 104883950.
Step 11: Feruloyl-CoA => Coniferyl aldehyde. Coniferyl aldehyde + CoA + NADP+ <=> Feruloyl-CoA + NADPH + H+ (R02193, EC 1.2.1.44). Catalysed by cinnamoyl-CoA reductase: 104904880.
Step 12: Coniferyl aldehyde => Coniferyl alcohol. Coniferyl alcohol + NADP+ <=> Coniferyl aldehyde + NADPH + H+ (R02593, EC 1.1.1.195). Catalysed by cinnamyl-alcohol dehydrogenase: 104895262, 104904943, 104884022; cinnamyl-alcohol dehydrogenase: LOC104884006, 104903973.
Step 13: From the product of step 11: Coniferyl aldehyde => 5-Hydroxyconiferaldehyde. Coniferyl aldehyde + NADPH + H+ + Oxygen <=> 5-Hydroxyconiferaldehyde + NADP+ + H2O (R06572, EC 1.14.13.-). Catalysed by ferulate-5-hydroxylase: 104895114.
Step 14: 5-Hydroxyconiferaldehyde => Sinapoyl aldehyde. 5-Hydroxyconiferaldehyde + S-Adenosyl-L-methionine <=> Sinapoyl aldehyde + S-Adenosyl-L-homocysteine (R06576, EC 2.1.1.68). Catalysed by caffeic acid 3-O-methyltransferase / acetylserotonin O-methyltransferase / flavone 3'-O-methyltransferase: 104888149, LOC104887972 (104887972), LOC104888150 (104888150), LOC104901566 (104901566), LOC104901795 (104901795), 104902057, 104902142, 104902234, LOC104888557 (104888557), 104897755, LOC104901641 (104901641), 104901881, 104901967.
Step 15: Sinapoyl aldehyde => Sinapyl alcohol. Sinapyl alcohol + NADP+ <=> Sinapoyl aldehyde + NADPH + H+ (R03918, EC 1.1.1.195). Catalysed by cinnamyl-alcohol dehydrogenase: 104895262, 104904943, 104884022; cinnamyl-alcohol dehydrogenase: LOC104884006, 104903973.

Further reactions:
  trans-Cinnamate => Cinnamoyl-CoA. ATP + trans-Cinnamate + CoA <=> AMP + Diphosphate + Cinnamoyl-CoA (R02255, EC 6.2.1.12). Catalysed by 4-coumarate--CoA ligase: 104897553, 104888010, 104893057, 104902419, 104902885, 104893505.
  Cinnamoyl-CoA => Cinnamaldehyde. Cinnamaldehyde + CoA + NADP+ <=> Cinnamoyl-CoA + NADPH + H+ (R02506, EC 1.2.1.44). Catalysed by cinnamoyl-CoA reductase: 104904880.
  Cinnamoyl-CoA => p-Coumaroyl-CoA. Cinnamoyl-CoA + [Reduced NADPH---hemoprotein reductase] + Oxygen <=> p-Coumaroyl-CoA + [Oxidized NADPH---hemoprotein reductase] + H2O (R08815, EC 1.14.14.91). Catalysed by trans-cinnamate 4-monooxygenase: LOC104886776, LOC104900289.
  p-Coumaroyl-CoA => p-Coumaroyl quinic acid. p-Coumaroyl-CoA + Quinate <=> CoA + p-Coumaroyl quinic acid (R07432, EC 2.3.1.133). Catalysed by shikimate O-hydroxycinnamoyltransferase: LOC104886619, LOC104884151, LOC104889752, LOC104889289, LOC104889291, LOC104889292, LOC104886661, 104883265, 104883267, 104890181, 104897332.
  p-Coumaroyl quinic acid => Chlorogenate. p-Coumaroyl quinic acid + [Reduced NADPH---hemoprotein reductase] + Oxygen <=> Chlorogenate + [Oxidized NADPH---hemoprotein reductase] + H2O (R04342, EC 1.14.14.96). Catalysed by 5-O-(4-coumaroyl)-D-quinate 3'-monooxygenase: LOC104887604, LOC104889547, LOC104889649, LOC104889748.
  Chlorogenate => Caffeoyl-CoA. Caffeoyl-CoA + Quinate <=> CoA + Chlorogenate (R01945, EC 2.3.1.133). Catalysed by shikimate O-hydroxycinnamoyltransferase: LOC104886619, LOC104884151, LOC104889752, LOC104889289, LOC104889291, LOC104889292, LOC104886661, 104883265, 104883267, 104890181, 104897332.
  Caffeoyl-CoA => Caffeic aldehyde. Caffeic aldehyde + CoA + NADP+ <=> Caffeoyl-CoA + NADPH + H+ (R01941, EC 1.2.1.44). Catalysed by cinnamoyl-CoA reductase: 104904880.
  Caffeic aldehyde => Caffeyl alcohol. Caffeic aldehyde + NADPH + H+ <=> Caffeyl alcohol + NADP+ (R06571, EC 1.1.1.195). Catalysed by cinnamyl-alcohol dehydrogenase: 104895262, 104904943, 104884022.
  Caffeyl alcohol => Coniferyl alcohol. Caffeyl alcohol + S-Adenosyl-L-methionine <=> Coniferyl alcohol + S-Adenosyl-L-homocysteine (R06575, EC 2.1.1.68). Catalysed by caffeic acid 3-O-methyltransferase / acetylserotonin O-methyltransferase / flavone 3'-O-methyltransferase: 104888149, LOC104887972, LOC104888150, LOC104901566, LOC104901795, 104902057, 104902142, 104902234, LOC104888557, 104897755, LOC104901641, 104901881, 104901967.
  Coniferyl alcohol => Coniferin. UDP-glucose + Coniferyl alcohol <=> UDP + Coniferin (R02594, EC 2.4.1.111). Catalysed by coniferyl-alcohol glucosyltransferase: LOC104884703 (104884703), LOC104884711 (104884711).
  Coniferyl alcohol <=> Guaiacyl lignin (R02596, EC 1.11.1.7). Catalysed by peroxidase: 104896595, LOC104907709 (104907709), LOC104907706 (104907706), LOC104906406 (104906406), LOC104906405 (104906405), LOC104906403 (104906403), 104906740, LOC104905983 (104905983), LOC104901785 (104901785), LOC104902035 (104902035), LOC104903391 (104903391), LOC104903392 (104903392), LOC104903393 (104903393), LOC104903405 (104903405), LOC104903407 (104903407), LOC104903258 (104903258), LOC104898696 (104898696), LOC104908146 (104908146), LOC104908142 (104908142), LOC104908145 (104908145), LOC104886536 (104886536), LOC104891619 (104891619), LOC104893313 (104893313), LOC104889296 (104889296), LOC104908326 (104908326), LOC104908331 (104908331), LOC104890652 (104890652), LOC104890653 (104890653), LOC104887004 (104887004), LOC104888137 (104888137), LOC104888139 (104888139), LOC104888470 (104888470), LOC104908933 (104908933), LOC104889892 (104889892), LOC104908461 (104908461), LOC104896177 (104896177), LOC104896185 (104896185), LOC104888140 (104888140), LOC104888862 (104888862), LOC104888456 (104888456), LOC104890480 (104890480), LOC104908259 (104908259), LOC104908267 (104908267), LOC104908274 (104908274), LOC104908318 (104908318), LOC104890728 (104890728), LOC104909106 (104909106), LOC104882950 (104882950), LOC104896191 (104896191), 104896200, 104896205, LOC104888141 (104888141), LOC104888143 (104888143), LOC104892966 (104892966), LOC104899473 (104899473), LOC104898200 (104898200), LOC104898207 (104898207), LOC104896361 (104896361), LOC104898181 (104898181), LOC104894932 (104894932), LOC104897257 (104897257), LOC104894931 (104894931), LOC104895045 (104895045), LOC104895046 (104895046), LOC104895083 (104895083), LOC104895079 (104895079), LOC104895080 (104895080), LOC104895081 (104895081), LOC104895261 (104895261), 104896291, LOC104900269 (104900269), LOC104900273 (104900273), LOC104900272 (104900272), LOC104900274 (104900274), LOC104900294 (104900294), LOC104900295 (104900295), LOC104900296 (104900296), LOC104896295 (104896295), LOC104900470 (104900470), LOC104900474 (104900474), LOC104898866 (104898866), LOC104900291 (104900291), LOC104900292 (104900292), LOC104900297 (104900297), LOC104900298 (104900298), LOC104900299 (104900299), LOC104898205 (104898205), LOC104898206 (104898206), LOC104898208 (104898208), LOC104900996 (104900996), LOC104895082 (104895082), LOC104900592 (104900592), LOC104898204 (104898204); peroxiredoxin 6: LOC104884628 (104884628).
  Coniferyl alcohol => 5-Hydroxyconiferyl alcohol. Coniferyl alcohol + NADPH + H+ + Oxygen <=> 5-Hydroxyconiferyl alcohol + NADP+ + H2O (R06573, EC 1.14.13.-). Catalysed by ferulate-5-hydroxylase: 104895114.
  5-Hydroxyconiferyl alcohol => Sinapyl alcohol. 5-Hydroxyconiferyl alcohol + S-Adenosyl-L-methionine <=> Sinapyl alcohol + S-Adenosyl-L-homocysteine (R06577, EC 2.1.1.68). Catalysed by caffeic acid 3-O-methyltransferase / acetylserotonin O-methyltransferase / flavone 3'-O-methyltransferase: 104888149, LOC104887972, LOC104888150, LOC104901566, LOC104901795, 104902057, 104902142, 104902234, LOC104888557, 104897755, LOC104901641, 104901881, 104901967.
  Sinapyl alcohol => Syringin. UDP-glucose + Sinapyl alcohol <=> UDP + Syringin (R03605, EC 2.4.1.111). Catalysed by coniferyl-alcohol glucosyltransferase: LOC104884703, LOC104884711.
  Sinapyl alcohol <=> Syringyl lignin (R03919, EC 1.11.1.7). Catalysed by peroxidase: 104896595, LOC104907709, LOC104907706, LOC104906406, LOC104906405, LOC104906403, 104906740, LOC104905983, LOC104901785, LOC104902035, LOC104903391, LOC104903392, LOC104903393, LOC104903405, LOC104903407, LOC104903258, LOC104898696, LOC104908146, LOC104908142, LOC104908145, LOC104886536, LOC104891619, LOC104893313, LOC104889296, LOC104908326, LOC104908331, LOC104890652, LOC104890653, LOC104887004, LOC104888137, LOC104888139, LOC104888470, LOC104908933, LOC104889892, LOC104908461, LOC104896177, LOC104896185, LOC104888140, LOC104888862, LOC104888456, LOC104890480, LOC104908259, LOC104908267, LOC104908274, LOC104908318, LOC104890728, LOC104909106, LOC104882950, LOC104896191, 104896200, 104896205, LOC104888141, LOC104888143, LOC104892966, LOC104899473, LOC104898200, LOC104898207, LOC104896361, LOC104898181, LOC104894932, LOC104897257, LOC104894931, LOC104895045, LOC104895046, LOC104895083, LOC104895079, LOC104895080, LOC104895081, LOC104895261, 104896291, LOC104900269, LOC104900273, LOC104900272, LOC104900274, LOC104900294, LOC104900295, LOC104900296, LOC104896295, LOC104900470, LOC104900474, LOC104898866, LOC104900291, LOC104900292, LOC104900297, LOC104900298, LOC104900299, LOC104898205, LOC104898206, LOC104898208, LOC104900996, LOC104895082, LOC104900592, LOC104898204; peroxiredoxin 6: LOC104884628.
  5-Hydroxyconiferyl alcohol <=> 5-Hydroxy-guaiacyl lignin (R07443, EC 1.11.1.7). Catalysed by peroxidase: 104896595, LOC104907709, LOC104907706, LOC104906406, LOC104906405, LOC104906403, 104906740, LOC104905983, LOC104901785, LOC104902035, LOC104903391, LOC104903392, LOC104903393, LOC104903405, LOC104903407, LOC104903258, LOC104898696, LOC104908146, LOC104908142, LOC104908145, LOC104886536, LOC104891619, LOC104893313, LOC104889296, LOC104908326, LOC104908331, LOC104890652, LOC104890653, LOC104887004, LOC104888137, LOC104888139, LOC104888470, LOC104908933, LOC104889892, LOC104908461, LOC104896177, LOC104896185, LOC104888140, LOC104888862, LOC104888456, LOC104890480, LOC104908259, LOC104908267, LOC104908274, LOC104908318, LOC104890728, LOC104909106, LOC104882950, LOC104896191, 104896200, 104896205, LOC104888141, LOC104888143, LOC104892966, LOC104899473, LOC104898200, LOC104898207, LOC104896361, LOC104898181, LOC104894932, LOC104897257, LOC104894931, LOC104895045, LOC104895046, LOC104895083, LOC104895079, LOC104895080, LOC104895081, LOC104895261, 104896291, LOC104900269, LOC104900273, LOC104900272, LOC104900274, LOC104900294, LOC104900295, LOC104900296, LOC104896295, LOC104900470, LOC104900474, LOC104898866, LOC104900291, LOC104900292, LOC104900297, LOC104900298, LOC104900299, LOC104898205, LOC104898206, LOC104898208, LOC104900996, LOC104895082, LOC104900592, LOC104898204; peroxiredoxin 6: LOC104884628.
  Caffeic aldehyde => Coniferyl aldehyde. Caffeic aldehyde + S-Adenosyl-L-methionine <=> Coniferyl aldehyde + S-Adenosyl-L-homocysteine (R06574, EC 2.1.1.68). Catalysed by caffeic acid 3-O-methyltransferase / acetylserotonin O-methyltransferase / flavone 3'-O-methyltransferase: 104888149, LOC104887972, LOC104888150, LOC104901566, LOC104901795, 104902057, 104902142, 104902234, LOC104888557, 104897755, LOC104901641, 104901881, 104901967.
  Coniferyl aldehyde => Ferulate. Coniferyl aldehyde + H2O + NAD+ <=> Ferulate + NADH + H+ (R05700, EC 1.2.1.68). Catalysed by coniferyl-aldehyde dehydrogenase: 104902157, 104902158, 104902160.
  Ferulate => Feruloyl-CoA. ATP + Ferulate + CoA <=> AMP + Diphosphate + Feruloyl-CoA (R02194, EC 6.2.1.12). Catalysed by 4-coumarate--CoA ligase: 104897553, 104888010, 104893057, 104902419, 104902885, 104893505.
  5-Hydroxyferuloyl-CoA => 5-Hydroxyconiferaldehyde. 5-Hydroxyferuloyl-CoA + NADPH + H+ <=> 5-Hydroxyconiferaldehyde + CoA + NADP+ (R06569, EC 1.2.1.44). Catalysed by cinnamoyl-CoA reductase: 104904880.
  5-Hydroxyconiferaldehyde => 5-Hydroxyconiferyl alcohol. 5-Hydroxyconiferaldehyde + NADPH + H+ <=> 5-Hydroxyconiferyl alcohol + NADP+ (R06570, EC 1.1.1.195). Catalysed by cinnamyl-alcohol dehydrogenase: 104895262, 104904943, 104884022; cinnamyl-alcohol dehydrogenase: LOC104884006, 104903973.
  5-Hydroxyferuloyl-CoA => Sinapoyl-CoA. 5-Hydroxyferuloyl-CoA + S-Adenosyl-L-methionine <=> Sinapoyl-CoA + S-Adenosyl-L-homocysteine (R06578, EC 2.1.1.104). Catalysed by caffeoyl-CoA O-methyltransferase: 104904122, 104883953, 104897576, 104908900, 104883950.
  Sinapoyl-CoA => Sinapoyl aldehyde. Sinapoyl aldehyde + CoA + NADP+ <=> Sinapoyl-CoA + NADPH + H+ (R02220, EC 1.2.1.44). Catalysed by cinnamoyl-CoA reductase: 104904880.
  Sinapoyl aldehyde => Sinapate. Sinapoyl aldehyde + NAD+ + H2O <=> Sinapate + NADH + H+ (R07441, EC 1.2.1.68). Catalysed by coniferyl-aldehyde dehydrogenase: 104902157, 104902158, 104902160.
  Sinapate => Sinapoyl-CoA. ATP + Sinapate + CoA <=> AMP + Diphosphate + Sinapoyl-CoA (R02221, EC 6.2.1.12). Catalysed by 4-coumarate--CoA ligase: 104897553, 104888010, 104893057, 104902419, 104902885, 104893505.
  Sinapoyl aldehyde => Sinapate. Sinapoyl aldehyde + NADP+ + H2O <=> Sinapate + NADPH + H+ (R07442, EC 1.2.1.68). Catalysed by coniferyl-aldehyde dehydrogenase: 104902157, 104902158, 104902160.
  Ferulate => 5-Hydroxyferulic acid. Ferulate + NADPH + H+ + Oxygen <=> 5-Hydroxyferulic acid + NADP+ + H2O (R07440, EC 1.14.13.-). Catalysed by ferulate-5-hydroxylase: 104895114.
  5-Hydroxyferulic acid => Sinapate. S-Adenosyl-L-methionine + 5-Hydroxyferulic acid <=> S-Adenosyl-L-homocysteine + Sinapate (R02379, EC 2.1.1.68). Catalysed by caffeic acid 3-O-methyltransferase / acetylserotonin O-methyltransferase / flavone 3'-O-methyltransferase: 104888149, LOC104887972, LOC104888150, LOC104901566, LOC104901795, 104902057, 104902142, 104902234, LOC104888557, 104897755, LOC104901641, 104901881, 104901967.
  5-Hydroxyferulic acid => 5-Hydroxyferuloyl-CoA. 5-Hydroxyferulic acid + CoA + ATP <=> 5-Hydroxyferuloyl-CoA + AMP + Diphosphate (R06583, EC 6.2.1.12). Catalysed by 4-coumarate--CoA ligase: 104897553, 104888010, 104893057, 104902419, 104902885, 104893505.
  Coniferyl aldehyde => Ferulate. Coniferyl aldehyde + H2O + NADP+ <=> Ferulate + NADPH + H+ (R05701, EC 1.2.1.68). Catalysed by coniferyl-aldehyde dehydrogenase: 104902157, 104902158, 104902160.
  Caffeate => Caffeoyl-CoA. ATP + Caffeate + CoA <=> AMP + Diphosphate + Caffeoyl-CoA (R01943, EC 6.2.1.12). Catalysed by 4-coumarate--CoA ligase: 104897553, 104888010, 104893057, 104902419, 104902885, 104893505.
  Caffeate => Ferulate. S-Adenosyl-L-methionine + Caffeate <=> S-Adenosyl-L-homocysteine + Ferulate (R03366, EC 2.1.1.68). Catalysed by caffeic acid 3-O-methyltransferase / acetylserotonin O-methyltransferase / flavone 3'-O-methyltransferase: 104888149, LOC104887972, LOC104888150, LOC104901566, LOC104901795, 104902057, 104902142, 104902234, LOC104888557, 104897755, LOC104901641, 104901881, 104901967.
  4-Coumaryl alcohol => 4-Hydroxycinnamyl alcohol 4-D-glucoside. UDP-glucose + 4-Coumaryl alcohol <=> UDP + 4-Hydroxycinnamyl alcohol 4-D-glucoside (R04005, EC 2.4.1.111). Catalysed by coniferyl-alcohol glucosyltransferase: LOC104884703, LOC104884711.
  4-Coumaryl alcohol <=> p-Hydroxyphenyl lignin (R04007, EC 1.11.1.7). Catalysed by peroxidase: 104896595, LOC104907709, LOC104907706, LOC104906406, LOC104906405, LOC104906403, 104906740, LOC104905983, LOC104901785, LOC104902035, LOC104903391, LOC104903392, LOC104903393, LOC104903405, LOC104903407, LOC104903258, LOC104898696, LOC104908146, LOC104908142, LOC104908145, LOC104886536, LOC104891619, LOC104893313, LOC104889296, LOC104908326, LOC104908331, LOC104890652, LOC104890653, LOC104887004, LOC104888137, LOC104888139, LOC104888470, LOC104908933, LOC104889892, LOC104908461, LOC104896177, LOC104896185, LOC104888140, LOC104888862, LOC104888456, LOC104890480, LOC104908259, LOC104908267, LOC104908274, LOC104908318, LOC104890728, LOC104909106, LOC104882950, LOC104896191, 104896200, 104896205, LOC104888141, LOC104888143, LOC104892966, LOC104899473, LOC104898200, LOC104898207, LOC104896361, LOC104898181, LOC104894932, LOC104897257, LOC104894931, LOC104895045, LOC104895046, LOC104895083, LOC104895079, LOC104895080, LOC104895081, LOC104895261, 104896291, LOC104900269, LOC104900273, LOC104900272, LOC104900274, LOC104900294, LOC104900295, LOC104900296, LOC104896295, LOC104900470, LOC104900474, LOC104898866, LOC104900291, LOC104900292, LOC104900297, LOC104900298, LOC104900299, LOC104898205, LOC104898206, LOC104898208, LOC104900996, LOC104895082, LOC104900592, LOC104898204; peroxiredoxin 6: LOC104884628.
  5-O-Caffeoylshikimic acid => Caffeate. 5-O-Caffeoylshikimic acid + H2O <=> Caffeate + Shikimate (R10701, EC 3.1.1.-). Catalysed by caffeoylshikimate esterase: 104899091, 104906121, 104906001, 104896551.

This pathway is Phenylpropanoid biosynthesis - Beta vulgaris (sugar beet).
KEGG pathway bvg00940
Class: Metabolism > Biosynthesis of other secondary metabolites

Modules complete in this genome:
  Flavanone biosynthesis, phenylalanine => naringenin (M00137)
  Monolignol biosynthesis, phenylalanine/tyrosine => monolignol (M00039)
